# Valine, leucine and isoleucine degradation - Streptomyces paludis
KEGG pathway spad00280
Organism: Streptomyces paludis (Prokaryotes > Bacteria > Actinomycetota > Streptomyces)
Genes are placed on KEGG's reference pathway by orthology. The organism may not use every step.
Class: Metabolism > Amino acid metabolism

## Leucine degradation, leucine => acetoacetate + acetyl-CoA (module M00036, complete in this genome)
(1) L-Leucine <=> 4-Methyl-2-oxopentanoate. L-Leucine + 2-Oxoglutarate <=> 4-Methyl-2-oxopentanoate + L-Glutamate (R01090, EC 2.6.1.42). Catalysed by branched-chain amino acid aminotransferase: DVK44_03530, DVK44_25610.
(2) 4-Methyl-2-oxopentanoate + Enzyme N6-(lipoyl)lysine => [Dihydrolipoyllysine-residue (2-methylpropanoyl)transferase] S-(3-methylbutanoyl)dihydrolipoyllysine. 4-Methyl-2-oxopentanoate + Thiamin diphosphate <=> 3-Methyl-1-hydroxybutyl-ThPP + CO2 (R07601, EC 1.2.4.4). Catalysed by 2-oxoisovalerate dehydrogenase E1 component subunit alpha: pdhA (DVK44_16095), pdhA (DVK44_16010); 2-oxoisovalerate dehydrogenase E1 component subunit beta: DVK44_16100, DVK44_16015; 2-oxoisovalerate dehydrogenase E1 component: DVK44_31305. Then: 3-Methyl-1-hydroxybutyl-ThPP + Enzyme N6-(lipoyl)lysine <=> [Dihydrolipoyllysine-residue (2-methylpropanoyl)transferase] S-(3-methylbutanoyl)dihydrolipoyllysine + Thiamin diphosphate (R07602, EC 1.2.4.4). Catalysed by 2-oxoisovalerate dehydrogenase E1 component subunit alpha: pdhA; 2-oxoisovalerate dehydrogenase E1 component subunit beta: DVK44_16100, DVK44_16015; 2-oxoisovalerate dehydrogenase E1 component: DVK44_31305.
(3) [Dihydrolipoyllysine-residue (2-methylpropanoyl)transferase] S-(3-methylbutanoyl)dihydrolipoyllysine => 3-Methylbutanoyl-CoA + Enzyme N6-(dihydrolipoyl)lysine. 3-Methylbutanoyl-CoA + Enzyme N6-(dihydrolipoyl)lysine <=> CoA + [Dihydrolipoyllysine-residue (2-methylpropanoyl)transferase] S-(3-methylbutanoyl)dihydrolipoyllysine (R04097, EC 2.3.1.168). Catalysed by 2-oxoisovalerate dehydrogenase E2 component (dihydrolipoyl transacylase): DVK44_16105, DVK44_16020.
(4) Enzyme N6-(dihydrolipoyl)lysine => Enzyme N6-(lipoyl)lysine. Enzyme N6-(dihydrolipoyl)lysine + NAD+ <=> Enzyme N6-(lipoyl)lysine + NADH + H+ (R07618, EC 1.8.1.4). Catalysed by dihydrolipoyl dehydrogenase: lpdA (DVK44_33135), lpdA (DVK44_06845).
(5) From the product of step 3: 3-Methylbutanoyl-CoA => 3-Methylcrotonyl-CoA. 3-Methylbutanoyl-CoA + FAD <=> 3-Methylcrotonyl-CoA + FADH2 (R04095, EC 1.3.8.7). Catalysed by acyl-CoA dehydrogenase: DVK44_04445.
(6) 3-Methylcrotonyl-CoA => 3-Methylglutaconyl-CoA. ATP + 3-Methylcrotonyl-CoA + HCO3- <=> ADP + Orthophosphate + 3-Methylglutaconyl-CoA (R04138, EC 6.4.1.4). Catalysed by 3-methylcrotonyl-CoA carboxylase alpha subunit: DVK44_10010; 3-methylcrotonyl-CoA carboxylase beta subunit: DVK44_10005.
(7) 3-Methylglutaconyl-CoA <=> (S)-3-Hydroxy-3-methylglutaryl-CoA. (S)-3-Hydroxy-3-methylglutaryl-CoA <=> 3-Methylglutaconyl-CoA + H2O (R02085, EC 4.2.1.18). Catalysed by methylglutaconyl-CoA hydratase: DVK44_28950.
(8) (S)-3-Hydroxy-3-methylglutaryl-CoA => Acetoacetate. (S)-3-Hydroxy-3-methylglutaryl-CoA <=> Acetyl-CoA + Acetoacetate (R01360, EC 4.1.3.4). Catalysed by hydroxymethylglutaryl-CoA lyase: DVK44_10015.

## Propanoyl-CoA metabolism, propanoyl-CoA => succinyl-CoA (module M00741, complete in this genome)
(1) Propanoyl-CoA => (S)-Methylmalonyl-CoA. ATP + Propanoyl-CoA + HCO3- <=> ADP + Orthophosphate + (S)-Methylmalonyl-CoA (R01859, EC 6.4.1.3). Catalysed by acetyl-CoA/propionyl-CoA/long-chain acyl-CoA carboxylase, biotin carboxylase, biotin carboxyl carrier protein: DVK44_22315; propionyl-CoA/long-chain acyl-CoA carboxylase carboxyl transferase subunit: DVK44_22350; acyl-CoA carboxylase epsilon subunit: DVK44_22345.
(2) (S)-Methylmalonyl-CoA <=> (R)-Methylmalonyl-CoA. (R)-Methylmalonyl-CoA <=> (S)-Methylmalonyl-CoA (R02765, EC 5.1.99.1). Catalysed by methylmalonyl-CoA/ethylmalonyl-CoA epimerase: mce (DVK44_24650).
(3) (R)-Methylmalonyl-CoA <=> Succinyl-CoA (R00833, EC 5.4.99.2). Catalysed by methylmalonyl-CoA mutase: DVK44_02350, DVK44_02355.

## Further reactions
3-Methyl-2-oxobutanoic acid + Thiamin diphosphate => 2-Methyl-1-hydroxypropyl-ThPP. 3-Methyl-2-oxobutanoic acid + Thiamin diphosphate <=> 2-Methyl-1-hydroxypropyl-ThPP + CO2 (R07599, EC 1.2.4.4). Catalysed by 2-oxoisovalerate dehydrogenase E1 component subunit alpha: pdhA; 2-oxoisovalerate dehydrogenase E1 component subunit beta: DVK44_16100, DVK44_16015; 2-oxoisovalerate dehydrogenase E1 component: DVK44_31305.
2-Methyl-1-hydroxypropyl-ThPP + Enzyme N6-(lipoyl)lysine <=> [Dihydrolipoyllysine-residue (2-methylpropanoyl)transferase] S-(2-methylpropanoyl)dihydrolipoyllysine + Thiamin diphosphate (R07600, EC 1.2.4.4). Catalysed by 2-oxoisovalerate dehydrogenase E1 component subunit alpha: pdhA; 2-oxoisovalerate dehydrogenase E1 component subunit beta: DVK44_16100, DVK44_16015; 2-oxoisovalerate dehydrogenase E1 component: DVK44_31305.
(S)-3-Methyl-2-oxopentanoic acid + Thiamin diphosphate => 2-Methyl-1-hydroxybutyl-ThPP. (S)-3-Methyl-2-oxopentanoic acid + Thiamin diphosphate <=> 2-Methyl-1-hydroxybutyl-ThPP + CO2 (R07603, EC 1.2.4.4). Catalysed by 2-oxoisovalerate dehydrogenase E1 component subunit alpha: pdhA; 2-oxoisovalerate dehydrogenase E1 component subunit beta: DVK44_16100, DVK44_16015; 2-oxoisovalerate dehydrogenase E1 component: DVK44_31305.
Enzyme N6-(lipoyl)lysine + 2-Methyl-1-hydroxybutyl-ThPP => [Dihydrolipoyllysine-residue (2-methylpropanoyl)transferase] S-(2-methylbutanoyl)dihydrolipoyllysine + Thiamin diphosphate. 2-Methyl-1-hydroxybutyl-ThPP + Enzyme N6-(lipoyl)lysine <=> [Dihydrolipoyllysine-residue (2-methylpropanoyl)transferase] S-(2-methylbutanoyl)dihydrolipoyllysine + Thiamin diphosphate (R07604, EC 1.2.4.4). Catalysed by 2-oxoisovalerate dehydrogenase E1 component subunit alpha: pdhA; 2-oxoisovalerate dehydrogenase E1 component subunit beta: DVK44_16100, DVK44_16015; 2-oxoisovalerate dehydrogenase E1 component: DVK44_31305.
[Dihydrolipoyllysine-residue (2-methylpropanoyl)transferase] S-(2-methylbutanoyl)dihydrolipoyllysine => (S)-2-Methylbutanoyl-CoA + Enzyme N6-(dihydrolipoyl)lysine. (S)-2-Methylbutanoyl-CoA + Enzyme N6-(dihydrolipoyl)lysine <=> CoA + [Dihydrolipoyllysine-residue (2-methylpropanoyl)transferase] S-(2-methylbutanoyl)dihydrolipoyllysine (R03174, EC 2.3.1.168). Catalysed by 2-oxoisovalerate dehydrogenase E2 component (dihydrolipoyl transacylase): DVK44_16105, DVK44_16020.
(S)-2-Methylbutanoyl-CoA => 2-Methylbut-2-enoyl-CoA. (S)-2-Methylbutanoyl-CoA + Acceptor <=> 2-Methylbut-2-enoyl-CoA + Reduced acceptor (R03172, EC 1.3.8.5, 1.3.8.7). Catalysed by acyl-CoA dehydrogenase: DVK44_04445; short-chain 2-methylacyl-CoA dehydrogenase: DVK44_31300, DVK44_10020.
2-Methylbut-2-enoyl-CoA => (2S,3S)-3-Hydroxy-2-methylbutanoyl-CoA. (2S,3S)-3-Hydroxy-2-methylbutanoyl-CoA <=> 2-Methylbut-2-enoyl-CoA + H2O (R04204, EC 4.2.1.17). Catalysed by enoyl-CoA hydratase: DVK44_25150; 3-hydroxyacyl-CoA dehydrogenase / enoyl-CoA hydratase / 3-hydroxybutyryl-CoA epimerase: DVK44_30715.
(2S,3S)-3-Hydroxy-2-methylbutanoyl-CoA <=> 2-Methylacetoacetyl-CoA. (2S,3S)-3-Hydroxy-2-methylbutanoyl-CoA + NAD+ <=> 2-Methylacetoacetyl-CoA + NADH + H+ (R04203, EC 1.1.1.35). Catalysed by 3-hydroxyacyl-CoA dehydrogenase / enoyl-CoA hydratase / 3-hydroxybutyryl-CoA epimerase: DVK44_30715.
2-Methylacetoacetyl-CoA => Propanoyl-CoA + Acetyl-CoA. Propanoyl-CoA + Acetyl-CoA <=> CoA + 2-Methylacetoacetyl-CoA (R00927, EC 2.3.1.16). Catalysed by acetyl-CoA acyltransferase: DVK44_28395.
Acetyl-CoA <=> Acetoacetyl-CoA. 2 Acetyl-CoA <=> CoA + Acetoacetyl-CoA (R00238, EC 2.3.1.16, 2.3.1.9). Catalysed by acetyl-CoA C-acetyltransferase: DVK44_30710, DVK44_21245, DVK44_24655; acetyl-CoA acyltransferase: DVK44_28395.
Acetyl-CoA + Acetoacetyl-CoA => (S)-3-Hydroxy-3-methylglutaryl-CoA. (S)-3-Hydroxy-3-methylglutaryl-CoA + CoA <=> Acetyl-CoA + H2O + Acetoacetyl-CoA (R01978, EC 2.3.3.10). Catalysed by hydroxymethylglutaryl-CoA synthase: DVK44_34370.
[Dihydrolipoyllysine-residue (2-methylpropanoyl)transferase] S-(2-methylpropanoyl)dihydrolipoyllysine => 2-Methylpropanoyl-CoA + Enzyme N6-(dihydrolipoyl)lysine. 2-Methylpropanoyl-CoA + Enzyme N6-(dihydrolipoyl)lysine <=> CoA + [Dihydrolipoyllysine-residue (2-methylpropanoyl)transferase] S-(2-methylpropanoyl)dihydrolipoyllysine (R02662, EC 2.3.1.168). Catalysed by 2-oxoisovalerate dehydrogenase E2 component (dihydrolipoyl transacylase): DVK44_16105, DVK44_16020.
2-Methylpropanoyl-CoA => 2-Methylprop-2-enoyl-CoA. 2-Methylpropanoyl-CoA + Acceptor <=> 2-Methylprop-2-enoyl-CoA + Reduced acceptor (R02661, EC 1.3.8.5, 1.3.8.7). Catalysed by acyl-CoA dehydrogenase: DVK44_04445; short-chain 2-methylacyl-CoA dehydrogenase: DVK44_31300, DVK44_10020.
2-Methylprop-2-enoyl-CoA => (S)-3-Hydroxyisobutyryl-CoA. 2-Methylprop-2-enoyl-CoA + H2O <=> (S)-3-Hydroxyisobutyryl-CoA (R04224, EC 4.2.1.17). Catalysed by enoyl-CoA hydratase: DVK44_25150; 3-hydroxyacyl-CoA dehydrogenase / enoyl-CoA hydratase / 3-hydroxybutyryl-CoA epimerase: DVK44_30715.
(S)-3-Hydroxyisobutyrate <=> (S)-Methylmalonate semialdehyde. (S)-3-Hydroxyisobutyrate + NAD+ <=> (S)-Methylmalonate semialdehyde + NADH + H+ (R05066, EC 1.1.1.31). Catalysed by 3-hydroxyisobutyrate dehydrogenase: DVK44_31845, DVK44_08000.
(S)-Methylmalonate semialdehyde => Methylmalonate. (S)-Methylmalonate semialdehyde + NAD+ + H2O <=> Methylmalonate + NADH + H+ (R03869, EC 1.2.1.3). Catalysed by aldehyde dehydrogenase (NAD+): DVK44_13440, DVK44_22240.
Methylmalonate => (R)-Methylmalonyl-CoA. Methylmalonate + CoA + ATP <=> (R)-Methylmalonyl-CoA + AMP + Diphosphate (R03383, EC 6.2.1.-). Catalysed by malonyl-CoA/methylmalonyl-CoA synthetase: DVK44_34985.
3-Methylcrotonyl-CoA <=> 3-Hydroxyisovaleryl-CoA. 3-Hydroxyisovaleryl-CoA <=> 3-Methylcrotonyl-CoA + H2O (R04137, EC 4.2.1.17). Catalysed by enoyl-CoA hydratase: DVK44_25150; 3-hydroxyacyl-CoA dehydrogenase / enoyl-CoA hydratase / 3-hydroxybutyryl-CoA epimerase: DVK44_30715.
Acetoacetate <=> Acetoacetyl-CoA. Succinyl-CoA + Acetoacetate <=> Succinate + Acetoacetyl-CoA (R00410, EC 2.8.3.5). Catalysed by 3-oxoacid CoA-transferase subunit A: DVK44_35350; 3-oxoacid CoA-transferase subunit B: DVK44_35345.
Acetoacetate => Acetoacetyl-CoA. ATP + Acetoacetate + CoA <=> AMP + Diphosphate + Acetoacetyl-CoA (R01357, EC 6.2.1.16). Catalysed by acetoacetyl-CoA synthetase: DVK44_02925.
L-Valine <=> 3-Methyl-2-oxobutanoic acid. L-Valine + 2-Oxoglutarate <=> 3-Methyl-2-oxobutanoic acid + L-Glutamate (R01214, EC 2.6.1.42). Catalysed by branched-chain amino acid aminotransferase: DVK44_03530, DVK44_25610.
L-Valine <=> 3-Methyl-2-oxobutanoic acid. L-Valine + H2O + NAD+ <=> 3-Methyl-2-oxobutanoic acid + Ammonia + NADH + H+ (R01434, EC 1.4.1.23). Catalysed by valine dehydrogenase (NAD+): DVK44_14735.
2-Methyl-3-oxopropanoate => Propanoyl-CoA. 2-Methyl-3-oxopropanoate + CoA + NAD+ <=> Propanoyl-CoA + CO2 + NADH + H+ (R00922, EC 1.2.1.27). Catalysed by malonate-semialdehyde dehydrogenase (acetylating) / methylmalonate-semialdehyde dehydrogenase: mmsA (DVK44_09845), mmsA (DVK44_28065).
L-Isoleucine <=> (S)-3-Methyl-2-oxopentanoic acid. L-Isoleucine + 2-Oxoglutarate <=> (S)-3-Methyl-2-oxopentanoic acid + L-Glutamate (R02199, EC 2.6.1.42). Catalysed by branched-chain amino acid aminotransferase: DVK44_03530, DVK44_25610.
L-3-Aminoisobutanoate <=> (S)-Methylmalonate semialdehyde. L-3-Aminoisobutanoate + 2-Oxoglutarate <=> (S)-Methylmalonate semialdehyde + L-Glutamate (R04188, EC 2.6.1.22). Catalysed by 4-aminobutyrate aminotransferase / (S)-3-amino-2-methylpropionate transaminase / 5-aminovalerate transaminase: gabT (DVK44_26150).

## Compounds on the reference map, across all species
Acetyl-CoA; Thiamin diphosphate; Succinyl-CoA; Propanoyl-CoA; L-Leucine; 3-Methyl-2-oxobutanoic acid; Acetoacetate; L-Valine; 4-Methyl-2-oxopentanoate; Acetoacetyl-CoA; 2-Methyl-3-oxopropanoate; (S)-3-Hydroxy-3-methylglutaryl-CoA; L-Isoleucine; 2-Methylpropanoyl-CoA; (S)-3-Methyl-2-oxopentanoic acid; (S)-Methylmalonyl-CoA; (R)-3-Amino-2-methylpropanoate; (R)-Methylmalonyl-CoA; Methylmalonate; 3-Methylbutanoyl-CoA; 3-Methylcrotonyl-CoA; 3-Methylglutaconyl-CoA; L-3-Aminoisobutanoate; 2-Methylacetoacetyl-CoA; 2-Methylbut-2-enoyl-CoA; 2-Methylprop-2-enoyl-CoA; (2S,3S)-3-Hydroxy-2-methylbutanoyl-CoA; Branched chain fatty acid; 3-Hydroxyisovaleryl-CoA; (S)-3-Hydroxyisobutyryl-CoA; (S)-3-Hydroxyisobutyrate; (S)-Methylmalonate semialdehyde; Enzyme N6-(lipoyl)lysine; Enzyme N6-(dihydrolipoyl)lysine; 3-Methyl-1-hydroxybutyl-ThPP; [Dihydrolipoyllysine-residue (2-methylpropanoyl)transferase] S-(3-methylbutanoyl)dihydrolipoyllysine; 2-Methyl-1-hydroxypropyl-ThPP; [Dihydrolipoyllysine-residue (2-methylpropanoyl)transferase] S-(2-methylpropanoyl)dihydrolipoyllysine; 2-Methyl-1-hydroxybutyl-ThPP; [Dihydrolipoyllysine-residue (2-methylpropanoyl)transferase] S-(2-methylbutanoyl)dihydrolipoyllysine; (S)-2-Methylbutanoyl-CoA; 3-Hydroxyisovalerate

## Modules complete in this genome
Leucine degradation, leucine => acetoacetate + acetyl-CoA (M00036)
Propanoyl-CoA metabolism, propanoyl-CoA => succinyl-CoA (M00741)

## Related pathways
Citrate cycle (TCA cycle); Pyrimidine metabolism; Valine, leucine and isoleucine biosynthesis; Propanoate metabolism; Terpenoid backbone biosynthesis
